Carbohydrate-active enzymes of one genome, by CAZy family (locus or protein name [GenBank protein]).
Glycoside Hydrolases (GH) in 58 proteins; GlycosylTransferases (GT) in 66 proteins; Carbohydrate Esterases (CE) in 2 proteins; Auxiliary Activitys (AA) in 7 proteins; Carbohydrate-Binding Modules (CBM) in 15 proteins

GH5
  PACBIOSEQ_LOCUS272 [CAD6598709.1]
  PACBIOSEQ_LOCUS1187 [CAD6612088.1]
  PACBIOSEQ_LOCUS1662 [CAD6619952.1]
  PACBIOSEQ_LOCUS4119 [CAD6636113.1]
  PACBIOSEQ_LOCUS5580 [CAD6643706.1]
GH13
  PACBIOSEQ_LOCUS2020 [CAD6622811.1]
  PACBIOSEQ_LOCUS511 [CAD6601233.1]
  PACBIOSEQ_LOCUS1488 [CAD6618823.1]
  PACBIOSEQ_LOCUS2738 [CAD6625744.1]
  PACBIOSEQ_LOCUS2730 [CAD6625704.1]
  PACBIOSEQ_LOCUS2725 [CAD6625680.1]
  PACBIOSEQ_LOCUS5234 [CAD6643153.1]
  PACBIOSEQ_LOCUS3050 [CAD6629837.1]
  PACBIOSEQ_LOCUS3054 [CAD6629857.1]
GH13+GH133
  PACBIOSEQ_LOCUS6254 [CAD6647279.1]
GH16
  PACBIOSEQ_LOCUS2629 [CAD6625218.1]
  PACBIOSEQ_LOCUS2575 [CAD6624999.1]
  PACBIOSEQ_LOCUS6227 [CAD6647231.1]
GH17
  PACBIOSEQ_LOCUS2717 [CAD6625642.1]
  PACBIOSEQ_LOCUS2403 [CAD6624202.1]
  PACBIOSEQ_LOCUS2720 [CAD6625656.1]
  PACBIOSEQ_LOCUS4791 [CAD6639503.1]
GH18
  PACBIOSEQ_LOCUS1302 [CAD6613203.1]
GH18+CBM19
  PACBIOSEQ_LOCUS4106 [CAD6636046.1]
GH28
  PACBIOSEQ_LOCUS3418 [CAD6631126.1]
GH31
  PACBIOSEQ_LOCUS442 [CAD6600506.1]
GH32
  PACBIOSEQ_LOCUS1494 [CAD6618862.1]
GH37
  PACBIOSEQ_LOCUS214 [CAD6598141.1]
  PACBIOSEQ_LOCUS954 [CAD6609704.1]
GH38
  PACBIOSEQ_LOCUS2271 [CAD6623626.1]
GH47
  PACBIOSEQ_LOCUS3019 [CAD6628164.1]
  PACBIOSEQ_LOCUS3397 [CAD6631063.1]
  PACBIOSEQ_LOCUS3881 [CAD6635183.1]
GH63
  PACBIOSEQ_LOCUS2404 [CAD6624207.1]
GH65
  PACBIOSEQ_LOCUS6096 [CAD6646711.1]
GH72
  PACBIOSEQ_LOCUS5256 [CAD6643267.1]
  PACBIOSEQ_LOCUS5355 [CAD6643505.1]
  PACBIOSEQ_LOCUS4695 [CAD6639327.1]
GH72+CBM43
  PACBIOSEQ_LOCUS4793 [CAD6639507.1]
  PACBIOSEQ_LOCUS4166 [CAD6636262.1]
GH76
  PACBIOSEQ_LOCUS3619 [CAD6633228.1]
  PACBIOSEQ_LOCUS4719 [CAD6639375.1]
GH81
  PACBIOSEQ_LOCUS5220 [CAD6641838.1]
  PACBIOSEQ_LOCUS3967 [CAD6635520.1]
GH132
  PACBIOSEQ_LOCUS1534 [CAD6619102.1]
  PACBIOSEQ_LOCUS4727 [CAD6639387.1]
  PACBIOSEQ_LOCUS5077 [CAD6641304.1]
  PACBIOSEQ_LOCUS3148 [CAD6630374.1]
  PACBIOSEQ_LOCUS3718 [CAD6633428.1]
GHnc
  PACBIOSEQ_LOCUS297 [CAD6598957.1]
  PACBIOSEQ_LOCUS1449 [CAD6614572.1]
  PACBIOSEQ_LOCUS984 [CAD6609975.1]
  PACBIOSEQ_LOCUS543 [CAD6604523.1]
  PACBIOSEQ_LOCUS4676 [CAD6639289.1]
GT1
  PACBIOSEQ_LOCUS290 [CAD6598875.1]
  PACBIOSEQ_LOCUS2383 [CAD6624119.1]
  PACBIOSEQ_LOCUS4010 [CAD6635661.1]
GT2
  PACBIOSEQ_LOCUS238 [CAD6598389.1]
  PACBIOSEQ_LOCUS4964 [CAD6640975.1]
  PACBIOSEQ_LOCUS5841 [CAD6645295.1]
  PACBIOSEQ_LOCUS6253 [CAD6647277.1]
GT3
  PACBIOSEQ_LOCUS2101 [CAD6622951.1]
  PACBIOSEQ_LOCUS4079 [CAD6635922.1]
GT4
  PACBIOSEQ_LOCUS2359 [CAD6624027.1]
  PACBIOSEQ_LOCUS5095 [CAD6641352.1]
  PACBIOSEQ_LOCUS5890 [CAD6645584.1]
GT8
  PACBIOSEQ_LOCUS3127 [CAD6630247.1]
  PACBIOSEQ_LOCUS3732 [CAD6633474.1]
  PACBIOSEQ_LOCUS5707 [CAD6643822.1]
GT15
  PACBIOSEQ_LOCUS1411 [CAD6614256.1]
  PACBIOSEQ_LOCUS413 [CAD6600214.1]
  PACBIOSEQ_LOCUS421 [CAD6600296.1]
  PACBIOSEQ_LOCUS5120 [CAD6641410.1]
  PACBIOSEQ_LOCUS6011 [CAD6646251.1]
  PACBIOSEQ_LOCUS3735 [CAD6633486.1]
  PACBIOSEQ_LOCUS3125 [CAD6630234.1]
  PACBIOSEQ_LOCUS5489 [CAD6643625.1]
  PACBIOSEQ_LOCUS1569 [CAD6619321.1]
GT20
  PACBIOSEQ_LOCUS345 [CAD6599464.1]
  PACBIOSEQ_LOCUS1005 [CAD6610182.1]
  PACBIOSEQ_LOCUS4357 [CAD6638530.1]
  PACBIOSEQ_LOCUS4745 [CAD6639417.1]
GT22
  PACBIOSEQ_LOCUS2283 [CAD6623685.1]
  PACBIOSEQ_LOCUS5537 [CAD6643669.1]
  PACBIOSEQ_LOCUS5181 [CAD6641643.1]
  PACBIOSEQ_LOCUS4940 [CAD6640904.1]
GT24
  PACBIOSEQ_LOCUS5720 [CAD6643835.1]
GT32
  PACBIOSEQ_LOCUS2393 [CAD6624155.1]
  PACBIOSEQ_LOCUS377 [CAD6599817.1]
  PACBIOSEQ_LOCUS3342 [CAD6630918.1]
  PACBIOSEQ_LOCUS6007 [CAD6646231.1]
GT33
  PACBIOSEQ_LOCUS331 [CAD6599306.1]
GT34
  PACBIOSEQ_LOCUS1170 [CAD6611882.1]
  PACBIOSEQ_LOCUS3085 [CAD6630013.1]
GT35
  PACBIOSEQ_LOCUS6229 [CAD6647233.1]
GT39
  PACBIOSEQ_LOCUS838 [CAD6608495.1]
  PACBIOSEQ_LOCUS2639 [CAD6625264.1]
  PACBIOSEQ_LOCUS839 [CAD6608506.1]
  PACBIOSEQ_LOCUS1234 (fragment) [CAD6612540.1]
  PACBIOSEQ_LOCUS48 [CAD6594972.1]
  PACBIOSEQ_LOCUS3409 [CAD6631099.1]
  PACBIOSEQ_LOCUS5708 [CAD6643823.1]
GT48
  PACBIOSEQ_LOCUS2463 [CAD6624472.1]
  PACBIOSEQ_LOCUS4792 [CAD6639505.1]
  PACBIOSEQ_LOCUS4164 [CAD6636254.1]
GT57
  PACBIOSEQ_LOCUS5391 [CAD6643535.1]
  PACBIOSEQ_LOCUS5457 [CAD6643596.1]
GT58
  PACBIOSEQ_LOCUS133 [CAD6597311.1]
GT59
  PACBIOSEQ_LOCUS2669 [CAD6625402.1]
GT62
  PACBIOSEQ_LOCUS1742 [CAD6621123.1]
  PACBIOSEQ_LOCUS6014 [CAD6646267.1]
  PACBIOSEQ_LOCUS4341 [CAD6638477.1]
GT66
  PACBIOSEQ_LOCUS2408 [CAD6624227.1]
GT71
  PACBIOSEQ_LOCUS2167 [CAD6623264.1]
  PACBIOSEQ_LOCUS230 [CAD6598301.1]
  PACBIOSEQ_LOCUS1784 [CAD6621164.1]
  PACBIOSEQ_LOCUS3082 [CAD6629995.1]
  PACBIOSEQ_LOCUS5213 [CAD6641794.1]
  PACBIOSEQ_LOCUS1638 [CAD6619788.1]
GT76
  PACBIOSEQ_LOCUS217 [CAD6598175.1]
CE4
  PACBIOSEQ_LOCUS4127 [CAD6636137.1]
  PACBIOSEQ_LOCUS4125 [CAD6636130.1]
AA1
  PACBIOSEQ_LOCUS1434 [CAD6614454.1]
  PACBIOSEQ_LOCUS2037 [CAD6622845.1]
  PACBIOSEQ_LOCUS4526 [CAD6639033.1]
AA2
  PACBIOSEQ_LOCUS3741 [CAD6633507.1]
AA6
  PACBIOSEQ_LOCUS587 [CAD6604934.1]
  PACBIOSEQ_LOCUS925 [CAD6609394.1]
  PACBIOSEQ_LOCUS267 [CAD6598665.1]
CBM18+GH16
  PACBIOSEQ_LOCUS1738 [CAD6621119.1]
  PACBIOSEQ_LOCUS4032 [CAD6635752.1]
CBM21
  PACBIOSEQ_LOCUS1848 [CAD6621285.1]
  PACBIOSEQ_LOCUS4095 [CAD6635990.1]
  PACBIOSEQ_LOCUS1607 [CAD6619567.1]
  PACBIOSEQ_LOCUS5567 [CAD6643694.1]
CBM48
  PACBIOSEQ_LOCUS2955 [CAD6627975.1]
  PACBIOSEQ_LOCUS1816 [CAD6621220.1]
  PACBIOSEQ_LOCUS2213 [CAD6623363.1]
  PACBIOSEQ_LOCUS5880 [CAD6645520.1]
  PACBIOSEQ_LOCUS4980 [CAD6641022.1]
CBM48+GH13
  PACBIOSEQ_LOCUS1771 [CAD6621146.1]

This is Saccharomyces cerevisiae EM14S01-3B.